# Riboflavin metabolism - Moorena producens
KEGG pathway mpro00740
Organism: Moorena producens (Prokaryotes > Bacteria > Cyanobacteriota > Moorena)
Genes are placed on KEGG's reference pathway by orthology. The organism may not use every step.
Class: Metabolism > Metabolism of cofactors and vitamins

[Riboflavin biosynthesis, plants and bacteria, GTP => riboflavin/FMN/FAD (module M00125, partly present)]
1. GTP => 2,5-Diamino-6-(5-phospho-D-ribosylamino)pyrimidin-4(3H)-one. GTP + 4 H2O <=> Formate + 2,5-Diamino-6-(5-phospho-D-ribosylamino)pyrimidin-4(3H)-one + 2 Orthophosphate (R00425, EC 3.5.4.25). Catalysed by 3,4-dihydroxy 2-butanone 4-phosphate synthase / GTP cyclohydrolase II: BJP34_18725.
2. 2,5-Diamino-6-(5-phospho-D-ribosylamino)pyrimidin-4(3H)-one => 5-Amino-6-(5'-phosphoribosylamino)uracil. 2,5-Diamino-6-(5-phospho-D-ribosylamino)pyrimidin-4(3H)-one + H2O <=> 5-Amino-6-(5'-phosphoribosylamino)uracil + Ammonia (R03459, EC 3.5.4.26). Catalysed by diaminohydroxyphosphoribosylaminopyrimidine deaminase / 5-amino-6-(5-phosphoribosylamino)uracil reductase: BJP34_16475.
3. 5-Amino-6-(5'-phosphoribosylamino)uracil => 5-Amino-6-(5'-phospho-D-ribitylamino)uracil. 5-Amino-6-(5'-phospho-D-ribitylamino)uracil + NADP+ <=> 5-Amino-6-(5'-phosphoribosylamino)uracil + NADPH + H+ (R03458, EC 1.1.1.193). Catalysed by diaminohydroxyphosphoribosylaminopyrimidine deaminase / 5-amino-6-(5-phosphoribosylamino)uracil reductase: BJP34_16475.
4. 5-Amino-6-(5'-phospho-D-ribitylamino)uracil => 5-Amino-6-(1-D-ribitylamino)uracil. Reaction R07280. No gene is listed for this step.
5. New starting compound: D-Ribulose 5-phosphate => L-3,4-Dihydroxybutan-2-one 4-phosphate. D-Ribulose 5-phosphate <=> L-3,4-Dihydroxybutan-2-one 4-phosphate + Formate (R07281, EC 4.1.99.12). Catalysed by 3,4-dihydroxy 2-butanone 4-phosphate synthase / GTP cyclohydrolase II: BJP34_18725.
6. 5-Amino-6-(1-D-ribitylamino)uracil + L-3,4-Dihydroxybutan-2-one 4-phosphate => 6,7-Dimethyl-8-(D-ribityl)lumazine. 5-Amino-6-(1-D-ribitylamino)uracil + L-3,4-Dihydroxybutan-2-one 4-phosphate <=> 6,7-Dimethyl-8-(D-ribityl)lumazine + 2 H2O + Orthophosphate (R04457, EC 2.5.1.78). Catalysed by 6,7-dimethyl-8-ribityllumazine synthase: BJP34_25540.
7. 6,7-Dimethyl-8-(D-ribityl)lumazine => Riboflavin. 2 6,7-Dimethyl-8-(D-ribityl)lumazine <=> Riboflavin + 5-Amino-6-(1-D-ribitylamino)uracil (R00066, EC 2.5.1.9). Catalysed by riboflavin synthase: BJP34_30335.
8. Riboflavin => FMN. ATP + Riboflavin <=> ADP + FMN (R00549, EC 2.7.1.26). Catalysed by riboflavin kinase / FMN adenylyltransferase: BJP34_15200.
9. FMN => FAD. ATP + FMN <=> Diphosphate + FAD (R00161, EC 2.7.7.2). Catalysed by riboflavin kinase / FMN adenylyltransferase: BJP34_15200.

[Further reactions]
Dimethylallyl phosphate + Reduced FMN => Prenylated FMNH2. Dimethylallyl phosphate + Reduced FMN <=> Prenylated FMNH2 + Orthophosphate (R11225, EC 2.5.1.129). Catalysed by flavin prenyltransferase: BJP34_20350.
Dimethylallyl diphosphate => Dimethylallyl phosphate. Dimethylallyl diphosphate + H2O <=> Dimethylallyl phosphate + Orthophosphate (R12896, EC 3.6.1.-). Catalysed by ADP-ribose diphosphatase: BJP34_06830, BJP34_18435.

[Compounds on the reference map, across all species]
FAD; GTP; FMN; D-Ribulose 5-phosphate; Dimethylallyl diphosphate; Riboflavin; Ribitol; Reduced riboflavin; 5-Amino-6-(5'-phosphoribosylamino)uracil; 2,5-Diamino-6-(5-phospho-D-ribosylamino)pyrimidin-4(3H)-one; FADH2; Prenol; Lumichrome; Reduced FMN; Dimethylbenzimidazole; 6,7-Dimethyl-8-(D-ribityl)lumazine; 5-Amino-6-(5'-phospho-D-ribitylamino)uracil; 5-Amino-6-(1-D-ribitylamino)uracil; 7-Hydroxy-6-methyl-8-ribityllumazine; L-3,4-Dihydroxybutan-2-one 4-phosphate; 2-Amino-5-formylamino-6-(5-phospho-D-ribosylamino)pyrimidin-4(3H)-one; 2,5-Diamino-6-(5-phospho-D-ribitylamino)pyrimidin-4(3H)-one; Dimethylallyl phosphate; Prenylated FMNH2

[Related pathways]
Pentose phosphate pathway; Pentose and glucuronate interconversions; Purine metabolism; Porphyrin metabolism; Terpenoid backbone biosynthesis
